Coenzyme metabolism > chlorophyll metabolism > chlorophyll biosynthesis > magnesium-chelatase complex
Davidia involucrata, MapMan bin assignment (PLAZA 5.0)

Identifier: 7.13.1.1
Parent bin: Coenzyme metabolism > chlorophyll metabolism > chlorophyll biosynthesis
Child terms with annotated genes: Coenzyme metabolism > chlorophyll metabolism > chlorophyll biosynthesis > magnesium-chelatase complex > component CHLD (1); Coenzyme metabolism > chlorophyll metabolism > chlorophyll biosynthesis > magnesium-chelatase complex > component CHLH (2); Coenzyme metabolism > chlorophyll metabolism > chlorophyll biosynthesis > magnesium-chelatase complex > component CHLI (3); Coenzyme metabolism > chlorophyll metabolism > chlorophyll biosynthesis > magnesium-chelatase complex > accessory component GUN4 (2)

Coenzyme metabolism > chlorophyll metabolism > chlorophyll biosynthesis > magnesium-chelatase complex > component CHLD (1):
Dinv36207

Coenzyme metabolism > chlorophyll metabolism > chlorophyll biosynthesis > magnesium-chelatase complex > component CHLH (2):
Dinv39601, Dinv12481

Coenzyme metabolism > chlorophyll metabolism > chlorophyll biosynthesis > magnesium-chelatase complex > component CHLI (3):
Dinv04637 Dinv17393 Dinv40648

Coenzyme metabolism > chlorophyll metabolism > chlorophyll biosynthesis > magnesium-chelatase complex > accessory component GUN4 (2):
Dinv22730, Dinv44193
